MapMan bin: External stimuli response > symbiont > symbiosis signalling pathway > LysM receptor kinase (NFR5/NFP)
Species: Oryza sativa ssp. japonica
Database: MapMan bin assignment (PLAZA 5.0)
Identifier: 26.10.1.2
Parent bin: External stimuli response > symbiont > symbiosis signalling pathway

Genes assigned to this bin (1):
- LOC107277087 (serine/threonine receptor-like kinase NFP)
